Pathway: Integrated stress response (ISR) signaling pathway - Arcanobacterium pinnipediorum
KEGG pathway apii04156
Organism: Arcanobacterium pinnipediorum (Prokaryotes > Bacteria > Actinomycetota > Arcanobacterium)
Genes are placed on KEGG's reference pathway by orthology. The organism may not use every step.
Class: Cellular Processes > Cell growth and death

Genes
NG665_08170: HSP90 family protein [K04079]
NG665_01885: tRNA-Met [K14230]
NG665_03530: tRNA-Ile [K14230]
NG665_06925: tRNA-Met [K14230]
dnaK (NG665_00690): molecular chaperone DnaK [K04043]
groL (NG665_07740): chaperonin GroEL [K04077; EC 5.6.1.7]
